Benzoate degradation in Burkholderia thailandensis (strain E264 / ATCC 700388 / DSM 13276 / CIP 106301)
Subsystem of Path2Models BMID000000141841, a genome-scale metabolic model of Burkholderia thailandensis (strain E264 / ATCC 700388 / DSM 13276 / CIP 106301). It holds 28 reactions and 83 genes.
The model assigns no subsystems; reactions are grouped by the KEGG pathway of their KEGG reaction, so a group may be only a fragment of its pathway. Arrows are two-way because the pipeline did not curate directions.

reaction | equation | compartment | EC | gene rule | PMID
Acetyl-CoA:acetyl-CoA C-acetyltransferase | CoA + acetoacetyl-CoA(4-) <=> 2 acetyl-CoA(4-) | intracellular | 2.3.1.16, 2.3.1.9 | BTH_RS12500 [BTH_I0061] or BTH_RS13935 [BTH_I0344] or BTH_RS23140 [BTH_I2144] or BTH_RS23695 [BTH_I2256] or bktB [BTH_I2261] | -
R05586 | CoA + 3-oxopimeloyl-CoA(5-) <=> acetyl-CoA(4-) + glutaryl-CoA(5-) | intracellular | 2.3.1.- | BTH_RS28570 [BTH_I3216] or pcaF [BTH_II2126] | -
Succinyl-CoA:acetyl-CoA C-acyltransferase | CoA + 3-oxoadipyl-CoA(5-) <=> acetyl-CoA(4-) + succinyl-CoA(5-) | intracellular | 2.3.1.-, 2.3.1.16, 2.3.1.174 | BTH_RS15080 [BTH_I0566] | -
acetaldehyde:NAD+ oxidoreductase (CoA-acetylating) | H(+) + NADH(2-) + acetyl-CoA(4-) <=> CoA + acetaldehyde + NAD(+) | intracellular | 1.2.1.10 | BTH_RS02970 [BTH_II0569] or MetaCyc_GJMY_3382_MONOMER or MetaCyc_GJMY_3842_MONOMER or MetaCyc_GJMY_4836_MONOMER or MetaCyc_GJMY_4974_MONOMER or MetaCyc_GJMY_5285_MONOMER or MetaCyc_GJMY_5413_MONOMER or MetaCyc_GJMY_5505_MONOMER or MetaCyc_GJMY_186_MONOMER or MetaCyc_GJMY_706_MONOMER or MetaCyc_GJMY_877_MONOMER or MetaCyc_GJMY_2272_MONOMER or MetaCyc_GJMY_3247_MONOMER or MetaCyc_GJMY_3913_MONOMER | -
4-hydroxy-2-oxopentanoate pyruvate-lyase (acetaldehyde-forming) | pyruvate + acetaldehyde <=> 4-hydroxy-2-oxopentanoate | intracellular | 4.1.3.39 | dmpG [BTH_II0570] or MetaCyc_GJMY_3914_MONOMER | -
R02601 | H2O + 2-Hydroxy-2,4-pentadienoate <=> 4-hydroxy-2-oxopentanoate | intracellular | 4.2.1.-, 4.2.1.80 | MetaCyc_GJMY_5073_MONOMER | -
benzene,NADH:oxygene 1,2-oxidoreductase | H(+) + NADH(2-) + benzene + dioxygen <=> cis-1,2-dihydrobenzene-1,2-diol + NAD(+) | intracellular | 1.14.12.3 | andAb [BTH_II0490] or andAa [BTH_II0491] or BTH_RS07630 [BTH_II1491] or BTH_RS07690 [BTH_II1503] | -
(1R,6S)-1,6-dihydroxycyclohexa-2,4-diene-1-carboxylate:NAD+ oxidoreductase (decarboxylating) | NADH(2-) + CO(2) + catechol <=> (1R,6S)-1,6-dihydroxycyclohexa-2,4-diene-1-carboxylate + NAD(+) | intracellular | 1.3.1.25 | BTH_RS02450 [BTH_II0470] or MetaCyc_GJMY_3814_MONOMER | -
R05621 | H(+) + NADH(2-) + benzoate + dioxygen <=> (1R,6S)-1,6-dihydroxycyclohexa-2,4-diene-1-carboxylate + NAD(+) | intracellular | 1.14.12.10 | benC [BTH_II0471] or benB [BTH_II0472] or benA [BTH_II0473] or MetaCyc_GJMY_3671_MONOMER or MetaCyc_GJMY_3816_MONOMER or MetaCyc_GJMY_3817_MONOMER | -
R05622 | H(+) + benzoate + dioxygen + NADPH <=> (1R,6S)-1,6-dihydroxycyclohexa-2,4-diene-1-carboxylate + NADP(+) | intracellular | 1.14.12.10 | benC [BTH_II0471] or benB [BTH_II0472] or benA [BTH_II0473] | -
4-hydroxybenzoate,NADPH:oxygen oxidoreductase (3-hydroxylating) | H2O + 3,4-dihydroxybenzoate + NADP(+) <=> H(+) + 4-hydroxybenzoate + dioxygen + NADPH | intracellular | 1.14.13.2, 1.14.13.33 | BTH_RS00230 [BTH_II0045] or MetaCyc_GJMY_3389_MONOMER | -
4-hydroxybenzoate,NADH:oxygen oxidoreductase (3-hydroxylating) | H2O + 3,4-dihydroxybenzoate + NAD(+) <=> H(+) + NADH(2-) + 4-hydroxybenzoate + dioxygen | intracellular | 1.14.13.33 | BTH_RS00230 [BTH_II0045] | -
Protocatechuate:oxygen 3,4-oxidoreductase (decyclizing) | 2 H(+) + 3-carboxy-cis,cis-muconate(3-) <=> 3,4-dihydroxybenzoate + dioxygen | intracellular | 1.13.11.3 | pcaG [BTH_II1118] or pcaH [BTH_II1119] or MetaCyc_GJMY_4461_MONOMER or MetaCyc_GJMY_4462_MONOMER | -
Catechol:oxygen 1,2-oxidoreductase(decyclizing) | 2 H(+) + cis,cis-muconate <=> catechol + dioxygen | intracellular | 1.13.11.1 | catA [BTH_II0484] or MetaCyc_GJMY_3828_MONOMER | -
2,3-dihydroxybenzoate carboxy-lyase | H(+) + 2,3-dihydroxybenzoate <=> CO(2) + catechol | intracellular | 4.1.1.46 | BTH_RS11075 [BTH_II2163] | -
4-Carboxymuconolactone carboxy-lyase | H(+) + 2-(carboxylatomethyl)-5-oxo-2,5-dihydro-2-furoate(2-) <=> CO(2) + 5-oxo-4,5-dihydro-2-furylacetate | intracellular | 4.1.1.44 | BTH_I2127 or BTH_RS23455 [BTH_I2209] or pcaC [BTH_II0050] or BTH_RS07470 [BTH_II1458] or BTH_RS12080 [BTH_II2352] or MetaCyc_GJMY_3393_MONOMER or MetaCyc_GJMY_3704_MONOMER or MetaCyc_GJMY_4550_MONOMER or MetaCyc_GJMY_4801_MONOMER or MetaCyc_GJMY_506_MONOMER or MetaCyc_GJMY_996_MONOMER or MetaCyc_GJMY_2210_MONOMER or MetaCyc_GJMY_3394_MONOMER | -
4-carboxymethylbut-3-en-4-olide enol-lactonohydrolase | H2O + 5-oxo-4,5-dihydro-2-furylacetate <=> H(+) + 3-oxoadipate | intracellular | 3.1.1.24 | pcaD [BTH_II0049] or MetaCyc_GJMY_3393_MONOMER | -
Succinyl-CoA:3-oxoadipate CoA-transferase | 3-oxoadipate + succinyl-CoA(5-) <=> 3-oxoadipyl-CoA(5-) + succinate(2-) | intracellular | 2.8.3.6 | BTH_RS00235 [BTH_II0046] or BTH_RS00240 [BTH_II0047] | -
3-oxoadipate:NADP+ oxidoreductase | H(+) + maleylacetate + NADPH <=> NADP(+) + 3-oxoadipate | intracellular | 1.3.1.32 | MetaCyc_GJMY_5285_MONOMER | -
(S)-3-Hydroxybutanoyl-CoA:NADP+ oxidoreductase | H(+) + acetoacetyl-CoA(4-) + NADPH <=> (S)-3-hydroxybutanoyl-CoA(4-) + NADP(+) | intracellular | 1.1.1.157, 1.1.1.35 | BTH_RS01750 [BTH_II0337] or BTH_RS09465 [BTH_II1847] or BTH_RS12505 [BTH_I0062] or BTH_RS15075 [BTH_I0565] or BTH_RS23130 [BTH_I2142] | -
(S)-3-Hydroxybutanoyl-CoA hydro-lyase | H2O + crotonoyl-CoA(4-) <=> (S)-3-hydroxybutanoyl-CoA(4-) | intracellular | 4.2.1.-, 4.2.1.116, 4.2.1.17, 4.2.1.55 | BTH_RS12505 [BTH_I0062] or BTH_RS14035 [BTH_I0363] or BTH_RS26970 [BTH_I2899] or MetaCyc_GJMY_3761_MONOMER or MetaCyc_GJMY_5060_MONOMER or MetaCyc_GJMY_5141_MONOMER or MetaCyc_GJMY_565_MONOMER | -
5-oxo-2,5-dihydrofuran-2-acetate delta3-delat2-isomerase | 5-oxo-2,5-dihydro-2-furylacetate <=> 5-oxo-4,5-dihydro-2-furylacetate | intracellular | 5.3.3.4 | catC [BTH_II0483] or MetaCyc_GJMY_3827_MONOMER | -
Glutaconyl-1-CoA carboxy-lyase | H(+) + trans-glutaconyl-CoA <=> CO(2) + crotonoyl-CoA(4-) | intracellular | 1.3.8.6, 4.1.1.70 | MetaCyc_GJMY_1390_MONOMER | -
R05078 | H2O + 4-Methylene-2-oxoglutarate <=> 4-hydroxy-4-methyl-2-oxoglutarate(2-) | intracellular | 4.2.1.- | BTH_RS06770 [BTH_II1322] | -
2-Carboxy-2,5-dihydro-5-oxofuran-2-acetate lyase (decyclizing) | H(+) + 3-carboxy-cis,cis-muconate(3-) <=> 2-(carboxylatomethyl)-5-oxo-2,5-dihydro-2-furoate(2-) | intracellular | 5.5.1.2 | BTH_RS00245 [BTH_II0048] or MetaCyc_GJMY_3392_MONOMER | -
R05601 | H2O + 2,3-didehydropimeloyl-CoA <=> 3-hydroxypimeloyl-CoA(5-) | intracellular | 4.2.1.- | BTH_RS06770 [BTH_II1322] | -
2,5-Dihydro-5-oxofuran-2-acetate lyase (decyclizing) | H(+) + cis,cis-muconate <=> 5-oxo-2,5-dihydro-2-furylacetate | intracellular | 5.5.1.1 | BTH_RS02525 [BTH_II0485] or MetaCyc_GJMY_3829_MONOMER | -
R03966 | (3E)-2-oxohex-3-enedioate <=> (3E)-2-oxohex-3-enedioate | intracellular | 5.3.2.-, 5.3.2.6 | BTH_RS03060 [BTH_II0588] or BTH_RS10815 [BTH_II2114] | -

Genes: BTH_RS12505, BTH_RS14035, BTH_RS26970, MetaCyc_GJMY_3761_MONOMER, MetaCyc_GJMY_5060_MONOMER, MetaCyc_GJMY_5141_MONOMER, MetaCyc_GJMY_565_MONOMER, BTH_RS12500, BTH_RS13935, BTH_RS23140, BTH_RS23695, bktB, dmpG, MetaCyc_GJMY_3914_MONOMER, andAb, andAa, BTH_RS07630, BTH_RS07690, BTH_RS00230, MetaCyc_GJMY_3389_MONOMER, pcaG, pcaH, MetaCyc_GJMY_4461_MONOMER, MetaCyc_GJMY_4462_MONOMER, BTH_RS06770, BTH_RS00245, MetaCyc_GJMY_3392_MONOMER, BTH_I2127, BTH_RS23455, pcaC, BTH_RS07470, BTH_RS12080, MetaCyc_GJMY_3393_MONOMER, MetaCyc_GJMY_3704_MONOMER, MetaCyc_GJMY_4550_MONOMER, MetaCyc_GJMY_4801_MONOMER, MetaCyc_GJMY_506_MONOMER, MetaCyc_GJMY_996_MONOMER, MetaCyc_GJMY_2210_MONOMER, MetaCyc_GJMY_3394_MONOMER, BTH_RS28570, pcaF, BTH_RS01750, BTH_RS09465, BTH_RS15075, BTH_RS23130, BTH_RS02450, MetaCyc_GJMY_3814_MONOMER, BTH_RS15080, pcaD, catC, MetaCyc_GJMY_3827_MONOMER, BTH_RS02525, MetaCyc_GJMY_3829_MONOMER, catA, MetaCyc_GJMY_3828_MONOMER, benC, benB, benA, MetaCyc_GJMY_3671_MONOMER, MetaCyc_GJMY_3816_MONOMER, MetaCyc_GJMY_3817_MONOMER, BTH_RS00235, BTH_RS00240, BTH_RS03060, BTH_RS10815, BTH_RS11075, BTH_RS02970, MetaCyc_GJMY_3382_MONOMER, MetaCyc_GJMY_3842_MONOMER, MetaCyc_GJMY_4836_MONOMER, MetaCyc_GJMY_4974_MONOMER, MetaCyc_GJMY_5285_MONOMER, MetaCyc_GJMY_5413_MONOMER, MetaCyc_GJMY_5505_MONOMER, MetaCyc_GJMY_186_MONOMER, MetaCyc_GJMY_706_MONOMER, MetaCyc_GJMY_877_MONOMER, MetaCyc_GJMY_2272_MONOMER, MetaCyc_GJMY_3247_MONOMER, MetaCyc_GJMY_3913_MONOMER, MetaCyc_GJMY_1390_MONOMER, MetaCyc_GJMY_5073_MONOMER